XMP biosynthesis via de novo pathway in Helicobacter canadensis MIT 98-5491

Class: Purine metabolism. Proteins placed by automatic annotation (unreviewed entries).

Sub-pathway: XMP from IMP
Step 1 of 1: IMP dehydrogenase (EC 1.1.1.205). Genes: guaB (HCAN_1280, C5ZXX1)
  IMP + NAD(+) + H2O = XMP + NADH + H(+) [RHEA:11708]
